One subsystem of EMBL GEMs Thermobrachium celere DSM 8682, a genome-scale metabolic model of Thermobrachium celere DSM 8682: 3 reactions and 3 genes.
The model file names no subsystems; reactions are grouped by the subsystem or pathway that their identifiers have in BiGG, VMH, KEGG or MetaCyc, so a group may be only a fragment of its pathway.

1. Phenylacetate-CoA ligase (hydroxyphenylacetate), EC 6.2.1.-
   ATP + CoA + 4-Hydroxyphenylacetate → AMP + Diphosphate + 4 Hydroxyphenylacetyl CoA C29H42N7O18P3S  (cytosol)

2. Pyridoxal-5-phosphate synthase
   Glyceraldehyde 3-phosphate + L-Glutamine + Alpha-D-Ribose 5-phosphate → L-Glutamate + H+ + 3 H2O + Phosphate + Pyridoxal 5'-phosphate  (cytosol)
   Genes: WP_018660669.1 and WP_018660670.1

3. Ornithine transacetylase, EC 2.3.1.35
   N2-Acetyl-L-ornithine + L-Glutamate ⇌ N-Acetyl-L-glutamate + Ornithine  (cytosol)
   Genes: WP_040683910.1

Subsystem: Amino Acid Metabolism